AGORA2 Neisseria meningitidis ATCC 13091: Propanoate metabolism
Organism: Neisseria meningitidis ATCC 13091
7 reactions and 9 genes.
Reactions are grouped by the subsystem they have in other AGORA2 strains.

1. Acetoacetyl Coenzyme A:Acetate Coa-Transferase (AACOAT), EC 6.2.1.16
   Acetoacetate + ATP + CoA → Acetoacetyl-CoA + AMP + Diphosphate  (cytoplasm)
   Genes: unknown gene and (HMPREF0602_RS110020 or HMPREF0602_RS111200)

2. 2-Methylcitrate Synthase (MCITS), EC 2.3.3.5
   H2O + Oxaloacetate + Propanoyl-CoA → 2-methylcitrate(3-) + CoA + H+  (cytoplasm)
   Genes: HMPREF0602_RS112630

3. 2-methylcitrate dehydratase (MCITD), EC 4.2.1.79
   2-methylcitrate(3-) → (Z)-but-2-ene-1,2,3-tricarboxylate + H2O  (cytoplasm)
   Genes: HMPREF0602_RS112615

4. 2-Methylisocitrate Dehydratase (MICITDr), EC 4.2.1.99
   (Z)-but-2-ene-1,2,3-tricarboxylate + H2O ⇌ (2S,3R)-3-hydroxybutane-1,2,3-tricarboxylate  (cytoplasm)
   Genes: HMPREF0602_RS111285

5. methylisocitrate lyase (MCITL2), EC 4.1.3.30
   (2S,3R)-3-hydroxybutane-1,2,3-tricarboxylate ⇌ Pyruvate + Succinate  (cytoplasm)
   Genes: HMPREF0602_RS112635

6. Phosphate acetyltransferase (PTA2), EC 2.3.1.8
   phosphate + Propanoyl-CoA → CoA + Propanoyl phosphate  (cytoplasm)
   Genes: HMPREF0602_RS107380

7. Propionate kinase (PPAKr), EC 2.7.2.1
   ADP + Propanoyl phosphate ⇌ ATP + Propionate  (cytoplasm)
   Genes: HMPREF0602_RS111080 or HMPREF0602_RS112605